A KEGG organism pathway
Organism: Pseudoxanthomonas sp. SE1 (Prokaryotes > Bacteria > other Gammaproteobacteria > Pseudoxanthomonas)
Genes are placed on KEGG's reference pathway by orthology. The organism may not use every step.
Only part of this genome's gene assignments is listed here.

[Reactions]
* 2-Hydroxy-2,4-pentadienoate => 4-Hydroxy-2-oxopentanoate. 2-Hydroxy-2,4-pentadienoate + H2O <=> 4-Hydroxy-2-oxopentanoate (R02601, EC 4.2.1.80). Catalysed by 2-keto-4-pentenoate hydratase: OY559_02830.

Name of this pathway: Dioxin degradation - Pseudoxanthomonas sp. SE1
KEGG pathway psse00621
Class: Metabolism > Xenobiotics biodegradation and metabolism
